Organism: Tsukamurella sputi. Proteins placed by automatic annotation (unreviewed entries).

Sub-pathway: S-adenosyl-L-methionine from L-methionine
Step 1 of 1: methionine adenosyltransferase (EC 2.5.1.6). Genes: metK (FK268_00485, A0A5C5RTA1)
  L-methionine + ATP + H2O = S-adenosyl-L-methionine + phosphate + diphosphate [RHEA:21080]

Pathway: S-adenosyl-L-methionine biosynthesis (amino-acid biosynthesis) in Tsukamurella sputi.
